Pathway: Arginine and proline metabolism - Acinetobacter cumulans
KEGG pathway acum00330
Organism: Acinetobacter cumulans (Prokaryotes > Bacteria > other Gammaproteobacteria > Acinetobacter)
The steps and any description are KEGG's general ones. This genome's genes are matched to them by orthology.
Class: Metabolism > Amino acid metabolism

Proline biosynthesis, glutamate => proline (module M00015, complete in this genome)
(1) L-Glutamate => L-Glutamyl 5-phosphate. ATP + L-Glutamate <=> ADP + L-Glutamyl 5-phosphate (R00239, EC 2.7.2.11). Catalysed by glutamate 5-kinase: C9E88_009370.
(2) L-Glutamyl 5-phosphate => L-Glutamate 5-semialdehyde. L-Glutamate 5-semialdehyde + Orthophosphate + NADP+ <=> L-Glutamyl 5-phosphate + NADPH + H+ (R03313, EC 1.2.1.41). Catalysed by glutamate-5-semialdehyde dehydrogenase: C9E88_006600.
(3) L-Glutamate 5-semialdehyde <=> (S)-1-Pyrroline-5-carboxylate. L-Glutamate 5-semialdehyde <=> (S)-1-Pyrroline-5-carboxylate + H2O (R03314). Non-enzymatic.
(4) (S)-1-Pyrroline-5-carboxylate <=> L-Proline. L-Proline + NADP+ <=> (S)-1-Pyrroline-5-carboxylate + NADPH + H+ (R01251, EC 1.5.1.2). Catalysed by pyrroline-5-carboxylate reductase: C9E88_007075.

Proline degradation, proline => glutamate (module M00970, complete in this genome)
(1) L-Proline => (S)-1-Pyrroline-5-carboxylate. L-Proline + Quinone <=> (S)-1-Pyrroline-5-carboxylate + Hydroquinone (R01253, EC 1.5.5.2). Catalysed by RHH-type transcriptional regulator, proline utilization regulon repressor / proline dehydrogenase / delta 1-pyrroline-5-carboxylate dehydrogenase: putA (C9E88_010820).
(2) (S)-1-Pyrroline-5-carboxylate <=> L-Glutamate 5-semialdehyde. L-Glutamate 5-semialdehyde <=> (S)-1-Pyrroline-5-carboxylate + H2O (R03314). Non-enzymatic.
(3) L-Glutamate 5-semialdehyde => L-Glutamate. L-Glutamate 5-semialdehyde + NADP+ + H2O <=> L-Glutamate + NADPH + H+ (R13148, EC 1.2.1.88). Catalysed by RHH-type transcriptional regulator, proline utilization regulon repressor / proline dehydrogenase / delta 1-pyrroline-5-carboxylate dehydrogenase: putA.

GABA biosynthesis, prokaryotes, putrescine => GABA (module M00136, partly present)
(1) Putrescine => gamma-L-Glutamylputrescine. ATP + L-Glutamate + Putrescine <=> ADP + Orthophosphate + gamma-L-Glutamylputrescine (R07414, EC 6.3.1.11). Catalysed by gamma-glutamylputrescine synthase: C9E88_001415.
(2) gamma-L-Glutamylputrescine => gamma-Glutamyl-gamma-aminobutyraldehyde. gamma-L-Glutamylputrescine + H2O + Oxygen <=> gamma-Glutamyl-gamma-aminobutyraldehyde + Ammonia + Hydrogen peroxide (R07415, EC 1.4.3.-). Catalysed by gamma-glutamylputrescine oxidase: C9E88_005260.
(3) gamma-Glutamyl-gamma-aminobutyraldehyde => 4-(L-gamma-Glutamylamino)butanoate. Reaction R07417 or R07418. No gene is listed for this step.
(4) 4-(L-gamma-Glutamylamino)butanoate => 4-Aminobutanoate. Reaction R07419. No gene is listed for this step.

Further reactions
- (S)-1-Pyrroline-5-carboxylate <=> L-Proline. L-Proline + NAD+ <=> (S)-1-Pyrroline-5-carboxylate + NADH + H+ (R01248, EC 1.5.1.2). Catalysed by pyrroline-5-carboxylate reductase: C9E88_007075.
- 4-Guanidinobutanamide => 4-Guanidinobutanoate. 4-Guanidinobutanamide + H2O <=> 4-Guanidinobutanoate + Ammonia (R03180, EC 3.5.1.4). Catalysed by amidase: C9E88_011815, C9E88_015320.
- L-Glutamate 5-semialdehyde => L-Glutamate. L-Glutamate 5-semialdehyde + NAD+ + H2O <=> L-Glutamate + NADH + H+ (R00245, EC 1.2.1.88). Catalysed by RHH-type transcriptional regulator, proline utilization regulon repressor / proline dehydrogenase / delta 1-pyrroline-5-carboxylate dehydrogenase: putA.
- (S)-1-Pyrroline-5-carboxylate => L-Glutamate. (S)-1-Pyrroline-5-carboxylate + NAD+ + 2 H2O <=> L-Glutamate + NADH + H+ (R00707, EC 1.2.1.88). Catalysed by RHH-type transcriptional regulator, proline utilization regulon repressor / proline dehydrogenase / delta 1-pyrroline-5-carboxylate dehydrogenase: putA.
- L-1-Pyrroline-3-hydroxy-5-carboxylate => Hydroxyproline. Hydroxyproline + NAD+ <=> L-1-Pyrroline-3-hydroxy-5-carboxylate + NADH + H+ (R03291, EC 1.5.1.2). Catalysed by pyrroline-5-carboxylate reductase: C9E88_007075.
- L-1-Pyrroline-3-hydroxy-5-carboxylate => Hydroxyproline. Hydroxyproline + NADP+ <=> L-1-Pyrroline-3-hydroxy-5-carboxylate + NADPH + H+ (R03293, EC 1.5.1.2). Catalysed by pyrroline-5-carboxylate reductase: C9E88_007075.
- L-4-Hydroxyglutamate semialdehyde => L-erythro-4-Hydroxyglutamate. L-erythro-4-Hydroxyglutamate + NADH + H+ <=> L-4-Hydroxyglutamate semialdehyde + NAD+ + H2O (R05051, EC 1.2.1.88). Catalysed by RHH-type transcriptional regulator, proline utilization regulon repressor / proline dehydrogenase / delta 1-pyrroline-5-carboxylate dehydrogenase: putA.
- L-erythro-4-Hydroxyglutamate => (4R)-4-Hydroxy-2-oxoglutarate. L-erythro-4-Hydroxyglutamate + 2-Oxoglutarate <=> (4R)-4-Hydroxy-2-oxoglutarate + L-Glutamate (R05052, EC 2.6.1.1). Catalysed by aspartate aminotransferase: C9E88_014830.
- L-1-Pyrroline-3-hydroxy-5-carboxylate => L-erythro-4-Hydroxyglutamate. L-1-Pyrroline-3-hydroxy-5-carboxylate + NAD+ + 2 H2O <=> L-erythro-4-Hydroxyglutamate + NADH + H+ (R04444, EC 1.2.1.88). Catalysed by RHH-type transcriptional regulator, proline utilization regulon repressor / proline dehydrogenase / delta 1-pyrroline-5-carboxylate dehydrogenase: putA.
- L-1-Pyrroline-3-hydroxy-5-carboxylate => L-erythro-4-Hydroxyglutamate. L-1-Pyrroline-3-hydroxy-5-carboxylate + NADP+ + 2 H2O <=> L-erythro-4-Hydroxyglutamate + NADPH + H+ (R04445, EC 1.2.1.88). Catalysed by RHH-type transcriptional regulator, proline utilization regulon repressor / proline dehydrogenase / delta 1-pyrroline-5-carboxylate dehydrogenase: putA.

Modules complete in this genome
- Proline biosynthesis, glutamate => proline (M00015)
- Proline degradation, proline => glutamate (M00970)
